L-arginine biosynthesis in Duganella callida

Class: Amino-acid biosynthesis. Proteins placed by automatic annotation (unreviewed entries).

Sub-pathway: N(2)-acetyl-L-ornithine from L-glutamate
Step 1 of 4: amino-acid N-acetyltransferase (EC 2.3.1.1). Genes: argA (E4L98_10570, A0A4Y9SHG7)
  L-glutamate + acetyl-CoA = N-acetyl-L-glutamate + CoA + H(+) [RHEA:24292]
Step 1 of 4: amino-acid N-acetyltransferase (EC 2.3.1.1); glutamate N-acetyltransferase (EC 2.3.1.35). Genes: argJ (E4L98_02460, A0A4Y9SYE1)
  L-glutamate + acetyl-CoA = N-acetyl-L-glutamate + CoA + H(+) [RHEA:24292]
  N(2)-acetyl-L-ornithine + L-glutamate = N-acetyl-L-glutamate + L-ornithine [RHEA:15349]
Step 2 of 4: acetylglutamate kinase (EC 2.7.2.8). Genes: argB (E4L98_07280, A0A4Y9SKN5)
  N-acetyl-L-glutamate + ATP = N-acetyl-L-glutamyl 5-phosphate + ADP [RHEA:14629]
Step 3 of 4: N-acetyl-gamma-glutamyl-phosphate reductase (EC 1.2.1.38). Genes: argC (E4L98_00715, A0A4Y9SX96)
  N-acetyl-L-glutamate 5-semialdehyde + phosphate + NADP(+) = N-acetyl-L-glutamyl 5-phosphate + NADPH + H(+) [RHEA:21588]
Step 4 of 4: acetylornithine transaminase (EC 2.6.1.11). Genes: argD (E4L98_08140, A0A4Y9SJW4)
  N(2)-acetyl-L-ornithine + 2-oxoglutarate = N-acetyl-L-glutamate 5-semialdehyde + L-glutamate [RHEA:18049]

Sub-pathway: carbamoyl phosphate from bicarbonate
Step 1 of 1: carbamoyl-phosphate synthase (glutamine-hydrolyzing) (EC 6.3.5.5). Genes: carA (E4L98_19290, A0A4Y9S8R1)
  hydrogencarbonate + L-glutamine + 2 ATP + H2O = carbamoyl phosphate + L-glutamate + 2 ADP + phosphate + 2 H(+) [RHEA:18633]
  L-glutamine + H2O = L-glutamate + NH4(+) [RHEA:15889]
Step 1 of 1: carbamoyl-phosphate synthase (glutamine-hydrolyzing) (EC 6.3.5.5); carbamoyl-phosphate synthase (ammonia) (EC 6.3.4.16). Genes: carB (E4L98_19285, A0A4Y9SC94)
  hydrogencarbonate + L-glutamine + 2 ATP + H2O = carbamoyl phosphate + L-glutamate + 2 ADP + phosphate + 2 H(+) [RHEA:18633]
  hydrogencarbonate + NH4(+) + 2 ATP = carbamoyl phosphate + 2 ADP + phosphate + 2 H(+) [RHEA:18029]

Sub-pathway: L-arginine from L-ornithine and carbamoyl phosphate
Step 1 of 3: ornithine carbamoyltransferase (EC 2.1.3.3). Genes: argF (E4L98_24190, A0A4Y9S929)
  carbamoyl phosphate + L-ornithine = L-citrulline + phosphate + H(+) [RHEA:19513]
Step 2 of 3: argininosuccinate synthase (EC 6.3.4.5). Genes: argG (E4L98_24195, A0A4Y9S842)
  L-citrulline + L-aspartate + ATP = 2-(N(omega)-L-arginino)succinate + AMP + diphosphate + H(+) [RHEA:10932]
Step 3 of 3: argininosuccinate lyase (EC 4.3.2.1). Genes: argH (E4L98_05825, A0A4Y9SU88)
  2-(N(omega)-L-arginino)succinate = fumarate + L-arginine [RHEA:24020]
